A KEGG organism pathway
Organism: Bombyx mandarina (wild silkworm) (Eukaryotes > Animals > Insects > Lepidoptera)
Projected from a reference pathway through KEGG orthologs, so not all of it need apply to this organism.

[Genes]
LOC114240921 (114240921): fasciclin-2-like isoform X1 [K06491]
Fas2 (114240978): fasciclin-2-like isoform X1 [K06491]
LOC114249311 (114249311): nephrin [K06491]

Name of this pathway: Virion - Ebolavirus, Lyssavirus and Morbillivirus - Bombyx mandarina (wild silkworm)
KEGG pathway bman03265
Class: Genetic Information Processing > Information processing in viruses
